A KEGG organism pathway
Organism: Caldicellulosiruptor acetigenus 6A (Prokaryotes > Bacteria > other Bacillota > Caldicellulosiruptor)
Derived from the reference map by orthology, which does not show that the pathway is active here.

## Reaction sequence 1 (genes listed for only part of it)
Step 1: Malonyl-[acyl-carrier protein] => Malonyl-[acp] methyl ester. Reaction R09543. No gene is listed for this step.
Step 2: Malonyl-[acp] methyl ester => 3-Ketoglutaryl-[acp] methyl ester. Malonyl-[acp] methyl ester + Malonyl-[acyl-carrier protein] <=> 3-Ketoglutaryl-[acp] methyl ester + CO2 + Acyl-carrier protein (R10115, EC 2.3.1.179). Catalysed by 3-oxoacyl-[acyl-carrier-protein] synthase II: Calla_0570.
Step 3: 3-Ketoglutaryl-[acp] methyl ester => 3-Hydroxyglutaryl-[acp] methyl ester. 3-Ketoglutaryl-[acp] methyl ester + NADPH + H+ <=> 3-Hydroxyglutaryl-[acp] methyl ester + NADP+ (R10116, EC 1.1.1.100). Catalysed by 3-oxoacyl-[acyl-carrier protein] reductase: Calla_0568.
Step 4: 3-Hydroxyglutaryl-[acp] methyl ester => Enoylglutaryl-[acp] methyl ester. 3-Hydroxyglutaryl-[acp] methyl ester <=> Enoylglutaryl-[acp] methyl ester + H2O (R10117, EC 4.2.1.59). Catalysed by 3-hydroxyacyl-[acyl-carrier-protein] dehydratase: Calla_1836.
Step 5: Enoylglutaryl-[acp] methyl ester => Glutaryl-[acp] methyl ester. Reaction R10118. No gene is listed for this step.
Step 6: Glutaryl-[acp] methyl ester => 3-Ketopimeloyl-[acp] methyl ester. Glutaryl-[acp] methyl ester + Malonyl-[acyl-carrier protein] <=> 3-Ketopimeloyl-[acp] methyl ester + CO2 + Acyl-carrier protein (R10119, EC 2.3.1.179). Catalysed by 3-oxoacyl-[acyl-carrier-protein] synthase II: Calla_0570.
Step 7: 3-Ketopimeloyl-[acp] methyl ester => 3-Hydroxypimeloyl-[acp] methyl ester. 3-Ketopimeloyl-[acp] methyl ester + NADPH + H+ <=> 3-Hydroxypimeloyl-[acp] methyl ester + NADP+ (R10120, EC 1.1.1.100). Catalysed by 3-oxoacyl-[acyl-carrier protein] reductase: Calla_0568.
Step 8: 3-Hydroxypimeloyl-[acp] methyl ester => Enoylpimeloyl-[acp] methyl ester. 3-Hydroxypimeloyl-[acp] methyl ester <=> Enoylpimeloyl-[acp] methyl ester + H2O (R10121, EC 4.2.1.59). Catalysed by 3-hydroxyacyl-[acyl-carrier-protein] dehydratase: Calla_1836.
Step 9: Enoylpimeloyl-[acp] methyl ester => Pimeloyl-[acyl-carrier protein] methyl ester. Reaction R10122. No gene is listed for this step.
Step 10: Pimeloyl-[acyl-carrier protein] methyl ester => Pimeloyl-[acyl-carrier protein]. Reaction R09725. No gene is listed for this step.

## Further reactions
* Dethiobiotin => Biotin. Dethiobiotin + Sulfur donor + 2 S-Adenosyl-L-methionine + 2 e- + 2 H+ <=> Biotin + 2 L-Methionine + 2 5'-Deoxyadenosine (R01078, EC 2.8.1.6). Catalysed by biotin synthase: Calla_2383.
* Biotin => Biotinyl-5'-AMP. ATP + Biotin <=> Diphosphate + Biotinyl-5'-AMP (R01074, EC 6.3.4.15). Catalysed by BirA family transcriptional regulator, biotin operon repressor / biotin---[acetyl-CoA-carboxylase] ligase: Calla_2138.
* Biotinyl-5'-AMP => Holo-[carboxylase]. Biotinyl-5'-AMP + Apo-[carboxylase] <=> AMP + Holo-[carboxylase] (R05145, EC 6.3.4.15). Catalysed by BirA family transcriptional regulator, biotin operon repressor / biotin---[acetyl-CoA-carboxylase] ligase: Calla_2138.

The pathway described above: Biotin metabolism - Caldicellulosiruptor acetigenus 6A
KEGG pathway clc00780
Class: Metabolism > Metabolism of cofactors and vitamins

Biotin (vitamin H or vitamin B7) is the essential cofactor of biotin-dependent carboxylases, such as pyruvate carboxylase and acetyl-CoA carboxylase. Mammals cannot synthesize biotin, while in bacteria, fungi, and plants it is synthesized from pimelate thioester through different pathways. In E. coli and many organisms, pimelate thioester is derived from malonyl-ACP. The pathway starts with the methylation to malonyl-ACP methyl ester, followed by the fatty acid chain elongation cycle to form pimeloyl-ACP methyl ester, which is then demethylated to form pimeloyl-ACP. Pimeloyl-ACP is converted to biotin through the final four steps in the biotin bicyclic ring assembly, which are conserved among biotin-producing organisms. In B. subtilis, biotin is derived from pimeloyl-ACP formed by oxidative cleavage of long-chain acyl-ACPs. Some bacteria synthesize biotin from pimeloyl-CoA derived from pimelate. Biotin is covalently attached to biotin-dependent carboxylase by biotin protein ligase, also known as holocarboxylase synthase in mammals, to form an active holocarboxylase. After degradation of the biotinylated carboxylase into biocytin, it is further degraded by biotinidase to release free biotin, which is recycled in holocarboxylase synthesis. Biotin is catabolized by beta-oxidation of the valeric acid side chain or oxidation of sulfur in the heterocyclic ring.
